Organism: Pseudovibrio denitrificans. Proteins placed by automatic annotation (unreviewed entries).

Sub-pathway: L-tryptophan from chorismate
Step 1 of 5: anthranilate synthase (EC 4.1.3.27). Genes: SAMN05444141_101747 (A0A1I6YAR3)
  chorismate + L-glutamine = anthranilate + pyruvate + L-glutamate + H(+) [RHEA:21732]
Step 2 of 5: anthranilate phosphoribosyltransferase (EC 2.4.2.18). Genes: trpD (SAMN05444141_104361, A0A1I7BUV8)
  N-(5-phospho-beta-D-ribosyl)anthranilate + diphosphate = 5-phospho-alpha-D-ribose 1-diphosphate + anthranilate [RHEA:11768]
Step 3 of 5: phosphoribosylanthranilate isomerase (EC 5.3.1.24). Genes: trpF (SAMN05444141_103322, A0A1I7ASB3), trpF (SAMN05444141_106255, A0A1I7CPW1)
  N-(5-phospho-beta-D-ribosyl)anthranilate = 1-(2-carboxyphenylamino)-1-deoxy-D-ribulose 5-phosphate [RHEA:21540]
Step 4 of 5: indole-3-glycerol-phosphate synthase (EC 4.1.1.48). Genes: trpC (SAMN05444141_104360, A0A1I7BUV7)
  1-(2-carboxyphenylamino)-1-deoxy-D-ribulose 5-phosphate + H(+) = (1S,2R)-1-C-(indol-3-yl)glycerol 3-phosphate + CO2 + H2O [RHEA:23476]
Step 5 of 5: tryptophan synthase (EC 4.2.1.20). Genes: trpB (SAMN05444141_101622, A0A1I6Y3D8), trpB (SAMN05444141_103321, A0A1I7ASC4), trpA (SAMN05444141_103333, A0A1I7ASV4)
  (1S,2R)-1-C-(indol-3-yl)glycerol 3-phosphate + L-serine = D-glyceraldehyde 3-phosphate + L-tryptophan + H2O [RHEA:10532]

Pathway: L-tryptophan biosynthesis (amino-acid biosynthesis) in Pseudovibrio denitrificans.
